Protein biosynthesis > translation initiation > Pre-Initiation Complex (PIC) module > eIF3 mRNA-to-PIC binding complex > component eIF3m
Eragrostis curvula, MapMan bin assignment (PLAZA 5.0)

Identifier: 17.4.1.3.13
Parent bin: Protein biosynthesis > translation initiation > Pre-Initiation Complex (PIC) module > eIF3 mRNA-to-PIC binding complex

Genes assigned to this bin (3):
- EJB05_46871
- EJB05_54894
- EJB05_39601
